Proteasomal Pup-dependent pathway in Rudaeicoccus suwonensis

Class: Protein degradation. Proteins placed by automatic annotation (unreviewed entries).

Other members. Genes: prcB (BKA23_1588, A0A561EAY1), prcA (BKA23_1589, A0A561EAY6), pup (BKA23_1587, A0A561EAZ2), pafA (BKA23_1594, A0A561EAZ6)
